Organism: Streptomyces himastatinicus ATCC 53653. Proteins placed by automatic annotation (unreviewed entries).

Member: glutamate--cysteine ligase (EC 6.3.2.2). Genes: egtA (SSOG_08653, D9WFI1)
  L-cysteine + L-glutamate + ATP = gamma-L-glutamyl-L-cysteine + ADP + phosphate + H(+) [RHEA:13285]
Member: L-histidine N(alpha)-methyltransferase (EC 2.1.1.44). Genes: egtD (SSOG_08650, D9WFH8)
  L-histidine + 3 S-adenosyl-L-methionine = hercynine + 3 S-adenosyl-L-homocysteine + 3 H(+) [RHEA:38471]
Member: gamma-glutamyl hercynylcysteine S-oxide synthase (EC 1.14.99.50). Genes: egtB (SSOG_08652, D9WFI0)
  gamma-L-glutamyl-L-cysteine + hercynine + O2 = gamma-L-glutamyl-hercynylcysteine S-oxide + H2O [RHEA:42672]
Member: gamma-glutamyl hercynylcysteine S-oxide hydrolase (EC 3.5.1.118). Genes: egtC (SSOG_08651, D9WFH9)
  gamma-L-glutamyl-hercynylcysteine S-oxide + H2O = S-(hercyn-2-yl)-L-cysteine S-oxide + L-glutamate [RHEA:42684]

Pathway: ergothioneine biosynthesis (amino-acid biosynthesis) in Streptomyces himastatinicus ATCC 53653.
